Organism: Brassica oleracea
Source: MapMan bin assignment (PLAZA 5.0)

Genes assigned to this bin (2):
- BolC6t38551H
- BolC6t39764H

MapMan bin: Solute transport > channels > calcium-dependent anion channel (Ca-ClC)
Identifier: 24.3.14
Parent bin: Solute transport > channels
